A KEGG organism pathway
Organism: Komagataeibacter nataicola (Prokaryotes > Bacteria > Alphaproteobacteria > Komagataeibacter)
Genes are placed on KEGG's reference pathway by orthology. The organism may not use every step.

Interactions and regulation (reference wiring, genes placed by orthology)
B0W47_14655 [dnaA] induces expression of B0W47_02505 [dnaB].
B0W47_04105 [lon] inhibits B0W47_04875 [ccrM].
The complex of clpP/B0W47_06970 [clpP] + B0W47_04110 [clpX] inhibits B0W47_07125 [ctrA].
B0W47_07125 [ctrA] induces expression of B0W47_03705 [ftsQ], B0W47_03715 [ftsZ], B0W47_03710 [ftsA], B0W47_03680 [ftsW], B0W47_03685 [murG], B0W47_04875 [ccrM] and B0W47_16670 [flp].

Genes
B0W47_04105: endopeptidase La [K01338; EC 3.4.21.53]
clpP (B0W47_04115): ATP-dependent Clp protease proteolytic subunit [K01358; EC 3.4.21.92]
B0W47_06970: ATP-dependent Clp protease proteolytic subunit [K01358; EC 3.4.21.92]
B0W47_14655: chromosomal replication initiation protein DnaA [K02313]
B0W47_02505: replicative DNA helicase [K02314; EC 5.6.2.3]
B0W47_03685: undecaprenyldiphospho-muramoylpentapeptide beta-N-acetylglucosaminyltransferase [K02563; EC 2.4.1.227]
B0W47_16670: hypothetical protein [K02651]
B0W47_03715: cell division protein FtsZ [K03531]
B0W47_04110: ATP-dependent protease ATP-binding subunit ClpX [K03544]
B0W47_03680: cell division protein FtsW [K03588; EC 2.4.99.28]
B0W47_03705: cell division protein FtsQ [K03589]
B0W47_03710: cell division protein FtsA [K03590]
B0W47_13015: RIP metalloprotease RseP [K11749; EC 3.4.24.-]
B0W47_04875: modification methylase [K13581; EC 2.1.1.72]
B0W47_07125: DNA-binding response regulator [K13584]

The pathway described above: Cell cycle - Caulobacter - Komagataeibacter nataicola
KEGG pathway kna04112
Class: Cellular Processes > Cell growth and death
